Iron-sulfur cluster biosynthesis in Paramagnetospirillum caucaseum

Class: Cofactor biosynthesis. Proteins placed by automatic annotation (unreviewed entries).

Member: cysteine desulfurase (EC 2.8.1.7). Genes: iscS (H261_15572, M2ZNY6)
  (sulfur carrier)-H + L-cysteine = (sulfur carrier)-SH + L-alanine [RHEA:43892]
